Organism: Roseovarius tolerans. Proteins placed by automatic annotation (unreviewed entries).

Other members. Genes: lspA (ROTO_15680, A0A0L6CWH4)

Pathway: lipoprotein biosynthesis (signal peptide cleavage) (protein modification) in Roseovarius tolerans.
